Pathway: beta-Lactam resistance - Methylocystis parvus
KEGG pathway mpar01501
Organism: Methylocystis parvus (Prokaryotes > Bacteria > Alphaproteobacteria > Methylocystis)
Derived from the reference map by orthology, which does not show that the pathway is active here.
Only part of this genome's gene assignments is listed here.
Class: Human Diseases > Drug resistance: antimicrobial

Interactions and regulation (reference wiring, genes placed by orthology)
- beta-Lactam antibiotics inhibits F7D14_02740 [mrcA]/F7D14_03805 [mrcA]/F7D14_10680 [mrcA], F7D14_12960 [ftsI] and F7D14_00060 [oprM]/F7D14_02975 [oprM].

Genes
- nagZ (F7D14_18135): beta-N-acetylhexosaminidase [K01207; EC 3.2.1.52]
- F7D14_12960: penicillin-binding protein 2 [K03587; EC 3.4.16.4]
- F7D14_02740: penicillin-binding protein 1A [K05366; EC 2.4.99.28, 3.4.16.4]
- F7D14_03805: PBP1A family penicillin-binding protein [K05366; EC 2.4.99.28, 3.4.16.4]
- F7D14_10680: PBP1A family penicillin-binding protein [K05366; EC 2.4.99.28, 3.4.16.4]
- F7D14_00060: efflux transporter outer membrane subunit [K18139]
- F7D14_02975: TolC family protein [K18139]
